Organism: Homo sapiens

Predicted complexes listed under this subunit:
[this subunit], TACC2 [hu.MAP2, hu.MAP3]
RNASET2, NHERF1, [this subunit], PCYOX1 [Havugimana2012]
PLXNB2, [this subunit], SRM, ACO1, S100A11, NT5DC1, UBE2F, C12orf57, NIF3L1, FKBP7 [Havugimana2012]

Subunit: TACC1